FMN biosynthesis in Janthinobacterium agaricidamnosum

Class: Cofactor biosynthesis. Proteins placed by automatic annotation (unreviewed entries).

Sub-pathway: FMN from riboflavin (ATP route)
Step 1 of 1: riboflavin kinase (EC 2.7.1.26); FAD synthase (EC 2.7.7.2). Genes: D9M09_20820 (A0A3G2EER7)
  riboflavin + ATP = FMN + ADP + H(+) [RHEA:14357]
  FMN + ATP + H(+) = FAD + diphosphate [RHEA:17237]
